Pentose phosphate pathway in Jannaschia seosinensis CECT 7799
Subsystem of EMBL GEMs Jannaschia seosinensis CECT 7799, a genome-scale metabolic model of Jannaschia seosinensis CECT 7799. It holds 15 reactions and 10 genes.
The model file names no subsystems; reactions are grouped by the subsystem or pathway that their identifiers have in BiGG, VMH, KEGG or MetaCyc, so a group may be only a fragment of its pathway.

1. G6PDH1, EC 1.1.1.363
   D-Glucose 6-phosphate + NAD+ → 6-phospho-D-glucono-1,5-lactone + H+ + NADH  (cytosol)

2. Glucose 6-phosphate dehydrogenase, EC 1.1.1.49
   D-Glucose 6-phosphate + NADP+ ⇌ 6-phospho-D-glucono-1,5-lactone + H+ + NADPH  (cytosol)
   Genes: WP_055662367.1

3. 6-phosphogluconolactonase, EC 3.1.1.31
   6-phospho-D-glucono-1,5-lactone + H2O → 6-Phospho-D-gluconate + H+  (cytosol)
   Genes: WP_055662368.1

4. 6-phosphogluconate dehydratase, EC 4.2.1.12
   6-Phospho-D-gluconate → 2-Dehydro-3-deoxy-D-gluconate 6-phosphate + H2O  (cytosol)
   Genes: WP_055664788.1

5. 2-dehydro-3-deoxy-phosphogluconate aldolase, EC 4.1.2.55
   2-Dehydro-3-deoxy-D-gluconate 6-phosphate → Glyceraldehyde 3-phosphate + Pyruvate  (cytosol)
   Genes: WP_055664789.1

6. Transaldolase, EC 2.2.1.2
   Glyceraldehyde 3-phosphate + Sedoheptulose 7-phosphate ⇌ D-Erythrose 4-phosphate + D-Fructose 6-phosphate  (cytosol)
   Genes: WP_055662807.1

7. Sedoheptulose 1,7-bisphosphate D-glyceraldehyde-3-phosphate-lyase, EC 4.1.2.13
   Sedoheptulose 1,7-bisphosphate ⇌ Dihydroxyacetone phosphate + D-Erythrose 4-phosphate  (cytosol)
   Genes: WP_055664925.1

8. Transketolase, EC 2.2.1.1
   D-Erythrose 4-phosphate + D-Xylulose 5-phosphate ⇌ D-Fructose 6-phosphate + Glyceraldehyde 3-phosphate  (cytosol)
   Genes: WP_055664929.1

9. Transketolase, EC 2.2.1.1
   Alpha-D-Ribose 5-phosphate + D-Xylulose 5-phosphate ⇌ Glyceraldehyde 3-phosphate + Sedoheptulose 7-phosphate  (cytosol)
   Genes: WP_055664929.1

10. Phosphofructokinase (s7p), EC 2.7.1.11
   ATP + Sedoheptulose 7-phosphate → ADP + H+ + Sedoheptulose 1,7-bisphosphate  (cytosol)

11. Phosphogluconate dehydrogenase, EC 1.1.1.44
   6-Phospho-D-gluconate + NADP+ → CO2 + NADPH + D-Ribulose 5-phosphate  (cytosol)
   Genes: WP_055662959.1

12. Ribulose 5-phosphate 3-epimerase, EC 5.1.3.1
   D-Ribulose 5-phosphate ⇌ D-Xylulose 5-phosphate  (cytosol)
   Genes: WP_055665074.1

13. Ribose-5-phosphate isomerase, EC 5.3.1.6
   Alpha-D-Ribose 5-phosphate ⇌ D-Ribulose 5-phosphate  (cytosol)
   Genes: WP_055664369.1

14. Glucose 6 phosphate isomerase, EC 5.3.1.9
   D-Glucose 6-phosphate ⇌ Beta D glucose 6 phosphate  (cytosol)

15. Beta-D-Glucose-6-phosphate NADP+ 1-oxoreductase, EC 1.1.1.49
   NADP+ + Beta D glucose 6 phosphate → 6-phospho-D-glucono-1,5-lactone + H+ + NADPH  (cytosol)
   Genes: WP_055662367.1